Tetrahydrofolate biosynthesis in Agrobacterium bohemicum

Class: Cofactor biosynthesis. Proteins placed by automatic annotation (unreviewed entries).

Sub-pathway: 2-amino-4-hydroxy-6-hydroxymethyl-7,8-dihydropteridine diphosphate from 7,8-dihydroneopterin triphosphate
Step 3 of 4: dihydroneopterin aldolase (EC 4.1.2.25). Genes: ATO67_00490 (A0A135P533)
  7,8-dihydroneopterin = 6-hydroxymethyl-7,8-dihydropterin + glycolaldehyde [RHEA:10540]

Sub-pathway: 7,8-dihydrofolate from 2-amino-4-hydroxy-6-hydroxymethyl-7,8-dihydropteridine diphosphate and 4-aminobenzoate
Step 1 of 2: dihydropteroate synthase (EC 2.5.1.15). Genes: ATO67_00485 (A0A135P574)
  (7,8-dihydropterin-6-yl)methyl diphosphate + 4-aminobenzoate = 7,8-dihydropteroate + diphosphate [RHEA:19949]
Step 2 of 2: tetrahydrofolate synthase (EC 6.3.2.17). Genes: ATO67_07335 (A0A135P2C7)
  (6S)-5,6,7,8-tetrahydrofolyl-(gamma-L-Glu)(n) + L-glutamate + ATP = (6S)-5,6,7,8-tetrahydrofolyl-(gamma-L-Glu)(n+1) + ADP + phosphate + H(+) [RHEA:10580]

Sub-pathway: 5,6,7,8-tetrahydrofolate from 7,8-dihydrofolate
Step 1 of 1: dihydrofolate reductase (EC 1.5.1.3). Genes: ATO67_05360 (A0A135P3P2)
  (6S)-5,6,7,8-tetrahydrofolate + NADP(+) = 7,8-dihydrofolate + NADPH + H(+) [RHEA:15009]

Not placed at a step:
Other members. Genes: ATO67_00495 (A0A135P643)
